# Histidine metabolism - Desulfocapsa sulfexigens
KEGG pathway dsf00340
Organism: Desulfocapsa sulfexigens (Prokaryotes > Bacteria > Thermodesulfobacteriota > Desulfocapsa)
The steps and any description are KEGG's general ones. This genome's genes are matched to them by orthology.
Class: Metabolism > Amino acid metabolism

Histidine biosynthesis, PRPP => histidine (module M00026, partly present):
(1) 5-Phospho-alpha-D-ribose 1-diphosphate <=> 1-(5-Phospho-D-ribosyl)-ATP. 1-(5-Phospho-D-ribosyl)-ATP + Diphosphate <=> ATP + 5-Phospho-alpha-D-ribose 1-diphosphate (R01071, EC 2.4.2.17). Catalysed by ATP phosphoribosyltransferase: UWK_03009.
(2) 1-(5-Phospho-D-ribosyl)-ATP => Phosphoribosyl-AMP. Reaction R04035. No gene is listed for this step.
(3) Phosphoribosyl-AMP => 5-(5-Phospho-D-ribosylaminoformimino)-1-(5-phosphoribosyl)-imidazole-4-carboxamide. Phosphoribosyl-AMP + H2O <=> 5-(5-Phospho-D-ribosylaminoformimino)-1-(5-phosphoribosyl)-imidazole-4-carboxamide (R04037, EC 3.5.4.19). Catalysed by phosphoribosyl-AMP cyclohydrolase: UWK_03010.
(4) 5-(5-Phospho-D-ribosylaminoformimino)-1-(5-phosphoribosyl)-imidazole-4-carboxamide <=> N-(5'-Phospho-D-1'-ribulosylformimino)-5-amino-1-(5''-phospho-D-ribosyl)-4-imidazolecarboxamide (R04640, EC 5.3.1.16). Catalysed by phosphoribosylformimino-5-aminoimidazole carboxamide ribotide isomerase: UWK_00296.
(5) N-(5'-Phospho-D-1'-ribulosylformimino)-5-amino-1-(5''-phospho-D-ribosyl)-4-imidazolecarboxamide => D-erythro-1-(Imidazol-4-yl)glycerol 3-phosphate. N-(5'-Phospho-D-1'-ribulosylformimino)-5-amino-1-(5''-phospho-D-ribosyl)-4-imidazolecarboxamide + L-Glutamine <=> D-erythro-1-(Imidazol-4-yl)glycerol 3-phosphate + 1-(5'-Phosphoribosyl)-5-amino-4-imidazolecarboxamide + L-Glutamate (R04558, EC 4.3.2.10). Catalysed by imidazole glycerol-phosphate synthase: UWK_03250; imidazole glycerol-phosphate synthase subunit HisH: UWK_02452.
(6) D-erythro-1-(Imidazol-4-yl)glycerol 3-phosphate => 3-(Imidazol-4-yl)-2-oxopropyl phosphate. D-erythro-1-(Imidazol-4-yl)glycerol 3-phosphate <=> 3-(Imidazol-4-yl)-2-oxopropyl phosphate + H2O (R03457, EC 4.2.1.19). Catalysed by imidazoleglycerol-phosphate dehydratase: UWK_03551.
(7) 3-(Imidazol-4-yl)-2-oxopropyl phosphate <=> L-Histidinol phosphate. L-Histidinol phosphate + 2-Oxoglutarate <=> 3-(Imidazol-4-yl)-2-oxopropyl phosphate + L-Glutamate (R03243, EC 2.6.1.9). Catalysed by histidinol-phosphate aminotransferase: UWK_01076.
(8) L-Histidinol phosphate => L-Histidinol. L-Histidinol phosphate + H2O <=> L-Histidinol + Orthophosphate (R03013, EC 3.1.3.15). Catalysed by histidinol-phosphatase (PHP family): UWK_03474.
(9) L-Histidinol => L-Histidinal. L-Histidinol + NAD+ <=> L-Histidinal + NADH + H+ (R03012, EC 1.1.1.23). Catalysed by histidinol dehydrogenase: UWK_03545.
(10) L-Histidinal => L-Histidine. L-Histidinal + H2O + NAD+ <=> L-Histidine + NADH + H+ (R01163, EC 1.1.1.23). Catalysed by histidinol dehydrogenase: UWK_03545.
